A KEGG organism pathway
Organism: Leishmania orientalis (Eukaryotes > Protists > Euglenozoa > Kinetoplasts)
The steps and any description are KEGG's general ones. This genome's genes are matched to them by orthology.

## Reactions
* 1-Phosphatidyl-D-myo-inositol => (GlcNAc)1 (Ino-P)1. UDP-N-acetyl-D-glucosamine + 1-Phosphatidyl-D-myo-inositol <=> UDP + G00143 (R05916, EC 2.4.1.198). Catalysed by phosphatidylinositol N-acetylglucosaminyltransferase subunit A: LSCM4_02486 (92358449); phosphatidylinositol N-acetylglucosaminyltransferase subunit C: LSCM4_00172 (92356195); phosphatidylinositol N-acetylglucosaminyltransferase subunit P: LSCM4_00511 (92356523); dolichol phosphate-mannose biosynthesis regulatory protein: LSCM4_07256 (92363090).
* (GlcNAc)1 (Ino-P)1 => (GlcN)1 (Ino-P)1. G00143 + H2O <=> G00144 + Acetate (R05917, EC 3.5.1.89). Catalysed by N-acetylglucosaminylphosphatidylinositol deacetylase: LSCM4_06695 (92362543).
* (GlcN)1 (Ino(acyl)-P)1 => (GlcN)1 (Ino(acyl)-P)1 (Man)1. Dolichyl phosphate D-mannose + G00145 <=> Dolichyl phosphate + G00146 (R05919, EC 2.4.1.-). Catalysed by GPI mannosyltransferase 1 subunit M: LSCM4_02120 (92358090).
* (GlcN)1 (Ino(acyl)-P)1 (Man)3 (EtN)1 (P)1 => (GlcN)1 (Ino(acyl)-P)1 (Man)3 (EtN)2 (P)2. Phosphatidylethanolamine + G00149 <=> 1,2-Diacyl-sn-glycerol + G13044 (R08107, EC 2.7.-.-). Catalysed by GPI ethanolamine phosphate transferase 3 subunit O: LSCM4_05317 (92361198).
* (GlcN)1 (Ino(acyl)-P)1 (Man)4 (EtN)1 (P)1 + Phosphatidylethanolamine => (GlcN)1 (Ino(acyl)-P)1 (Man)4 (EtN)2 (P)2. Phosphatidylethanolamine + G00140 <=> 1,2-Diacyl-sn-glycerol + G00141 (R05923, EC 2.7.-.-). Catalysed by GPI ethanolamine phosphate transferase 3 subunit O: LSCM4_05317.
* Cerotoyl-CoA + C22967 => C22968. C22967 + Cerotoyl-CoA <=> C22968 + CoA (R13397). Catalysed by membrane-bound O-acyltransferase GUP1_2: LSCM4_06505 (92362357), LSCM4_06506 (92362358), LSCM4_06511 (92362363), LSCM4_06512 (92362364).

## Other genes on the map
* LSCM4_07038 (92362877): GPI-anchor transamidase subunit K [K05290]

Name of this pathway: Glycosylphosphatidylinositol (GPI)-anchor biosynthesis - Leishmania orientalis
KEGG pathway loi00563
Class: Metabolism > Glycan biosynthesis and metabolism

Cell surface proteins can be attached to the cell membrane via the glycolipid structure called glycosylphosphatidylinositol (GPI) anchor. Hundreds of GPI-anchored proteins have been identified in many eukaryotes ranging from protozoa and fungi to mammals. All protein-linked GPI anchors share a common core structure, characterized by the substructure Man (a1-4) GlcN (a1-6) myo-inositol-1P-lipid. Biosynthesis of GPI anchors proceeds in three stages: (i) preassembly of a GPI precursor in the ER membrane, (ii) attachment of the GPI to the C-terminus of a newly synthesized protein in the lumen of the ER, and (iii) lipid remodeling and/or carbohydrate side-chain modifications in the ER and the Golgi. Defects of GPI anchor biosynthesis gene result in a genetic disorder, paroxysmal nocturnal hemoglobinuria.
